# Vibrio cholerae infection - Moritella marina
KEGG pathway mmaa05110
Organism: Moritella marina (Prokaryotes > Bacteria > other Gammaproteobacteria > Moritella)
Genes are placed on KEGG's reference pathway by orthology. The organism may not use every step.
Only part of this genome's gene assignments is listed here.
Class: Human Diseases > Infectious disease: bacterial

Cholera toxin (CTX) is one of the main virulence factors of Vibrio cholerae. Once secreted, CTX B-chain (CTXB) binds to ganglioside GM1 on the surface of the host's cells. After binding takes place, the entire CTX complex is carried from plasma membrane (PM) to endoplasmic reticulum (ER). In the ER, the A-chain (CTXA) is recognized by protein disulfide isomerase (PDI), unfolded, and delivered to the membrane where the membrane-associated ER-oxidase, Ero1, oxidizes PDI to release the CTXA into the protein-conducting channel, Sec61. CTXA is then retro-translocated to the cytosol and induces water and electrolyte secretion by increasing cAMP levels via adenylate cyclase (AC) to exert toxicity. Other than CTX, Vibrio cholerae generates several toxins that are perilous to eukaryotic cells. Zonula occludens toxin (ZOT) causes tight junction disruption through protein kinase C-dependent actin polymerization. RTX toxin (RtxA) causes actin depolymerization by covalently cross-linking actin monomers into dimers, trimers, and higher multimers. Vibrio cholerae cytolysin (VCC) is an important pore-forming toxin. The assembly of VCC anion channels in cells cause vacuolization and lysis.

Genes:
* FR932_02520: peptidase M4 family protein [K08604; EC 3.4.24.25]
